# Viral life cycle - HIV-1 - Buttiauxella selenatireducens
KEGG pathway bsel03250
Organism: Buttiauxella selenatireducens (Prokaryotes > Bacteria > Enterobacteria > Buttiauxella)
Genes are placed on KEGG's reference pathway by orthology. The organism may not use every step.
Only part of this genome's gene assignments is listed here.
Class: Genetic Information Processing > Information processing in viruses

Genes:
  ppiA (RHD99_01680): peptidyl-prolyl cis-trans isomerase A (cyclophilin A) [K03767; EC 5.2.1.8]
